Organism: Melanocharis versteri. Proteins placed by automatic annotation (unreviewed entries).

Member: sphingomyelin phosphodiesterase (EC 3.1.4.12). Genes: Smpd3 (MELVER_R13863, A0A7K8A7V1)
  a sphingomyelin + H2O = phosphocholine + an N-acylsphing-4-enine + H(+) [RHEA:19253]
  an N-(acyl)-sphingosylphosphocholine + H2O = an N-acyl-sphingoid base + phosphocholine + H(+) [RHEA:45300]
  1-hexadecanoyl-sn-glycero-3-phosphocholine + H2O = 1-hexadecanoyl-sn-glycerol + phosphocholine + H(+) [RHEA:41119]
  1-O-octadecyl-sn-glycero-3-phosphocholine + H2O = 1-O-octadecyl-sn-glycerol + phosphocholine + H(+) [RHEA:39923]
  a sphingosylphosphocholine + H2O = a sphingoid base + phosphocholine + H(+) [RHEA:45296]
  N-(hexadecanoyl)-sphing-4-enine-1-phosphocholine + H2O = N-hexadecanoylsphing-4-enine + phosphocholine + H(+) [RHEA:45644]
  N-(15Z-tetracosenoyl)sphing-4-enine-1-phosphocholine + H2O = N-(15Z-tetracosenoyl)-sphing-4-enine + phosphocholine + H(+) [RHEA:45320]
  N-(tetracosanoyl)-sphing-4-enine-1-phosphocholine + H2O = N-tetracosanoyl-sphing-4-enine + phosphocholine + H(+) [RHEA:45324]
Member: ceramidase (EC 3.5.1.23). Genes: Acer2 (MELVER_R14672, A0A7K7Z8A7), Acer3 (MELVER_R03869, A0A7K7ZJZ4), Acer1 (MELVER_R06465, A0A7K7ZK57)
  an N-acylsphing-4-enine + H2O = sphing-4-enine + a fatty acid [RHEA:20856]
  N-(9Z-octadecenoyl)-sphing-4-enine + H2O = sphing-4-enine + (9Z)-octadecenoate [RHEA:41299]
  an N-acylsphinganine + H2O = sphinganine + a fatty acid [RHEA:33551]
Member. Genes: Cers1 (MELVER_R11816, A0A7K7ZGX6), Cers2 (MELVER_R01010, A0A7K7ZIK8), Cers6 (MELVER_R01736, A0A7K7ZQM8), Cers5 (MELVER_R05723, A0A7K8A2F6), Cers4 (MELVER_R07659, A0A7K8A4S8)
  sphinganine + octadecanoyl-CoA = N-(octadecanoyl)-sphinganine + CoA + H(+) [RHEA:36547]
Member. Genes: Ugcg (MELVER_R08327, A0A7K7Z441)
  N-(9Z-octadecenoyl)-sphing-4-enine + UDP-alpha-D-xylose = beta-D-xylosyl-(1<->1')-N-(9Z-octadecenoyl)-sphing-4-enine + UDP + H(+) [RHEA:70247]
  UDP-alpha-D-xylose + an N-acylsphing-4-enine = a beta-D-xylosyl-(1<->1')-N-acylsphing-4-enine + UDP + H(+) [RHEA:70243]
Other members. Genes: Sptssb_0 (MELVER_R07322, A0A7K8A221), Sptssb_1 (MELVER_R08848, A0A7K8A5J4)

Pathway: sphingolipid metabolism (lipid metabolism) in Melanocharis versteri.
